Cationic antimicrobial peptide (CAMP) resistance - Paucilactobacillus nenjiangensis
KEGG pathway lnn01503
Organism: Paucilactobacillus nenjiangensis (Prokaryotes > Bacteria > Bacilli > Paucilactobacillus)
Projected from a reference pathway through KEGG orthologs, so not all of it need apply to this organism.
Class: Human Diseases > Drug resistance: antimicrobial

Cationic antimicrobial peptides (CAMPs) play an important role in host defense against microbial infection and are key components of the innate immune response. These are found among all classes of life ranging from prokaryotes to humans. In addition to the natural peptides, thousands of synthetic variants have been produced. CAMPs weaken the integrity of the bacterial inner and outer membranes and subsequently kill bacterial cells. On the other hand, bacteria have developed a number of mechanisms against CAMPs. These resistance mechanisms include decreased affinity to CAMPs by substitution of anionic cell surface constituents with cationic molecules; biosynthesis and crosslinking of cell envelope components; external trapping mechanisms that bind or neutralize the CAMPs by direct secretion of proteins, or the release of CAMPs binding molecules from the host cell surface; membrane efflux pumps; and production of peptidases.

[Interactions and regulation (reference wiring, genes placed by orthology)]
* Key: -> activation, -| inhibition, => induced expression, =| repressed expression, --- binding, -+- dissociation, ..> indirect effect, -/- lost interaction, ... state change.
* dltD --- dltB
* dltC --- D-Alanine

[Genes]
* F0161_06175: N-acetylmuramoyl-L-alanine amidase [K01448; EC 3.5.1.28]
* F0161_00155: PDZ domain-containing protein [K04771; EC 3.4.21.107]
* dltA (F0161_04895): D-alanine--poly(phosphoribitol) ligase subunit DltA [K03367; EC 6.1.1.13]
* dltB (F0161_04900): D-alanyl-lipoteichoic acid biosynthesis protein DltB [K03739]
* dltC (F0161_04905): D-alanine--poly(phosphoribitol) ligase subunit DltC [K14188; EC 6.1.1.13]
* dltD (F0161_04910): D-alanyl-lipoteichoic acid biosynthesis protein DltD [K03740]
